MapMan bin: Vesicle trafficking > post-Golgi trafficking > vesicle tethering > RAB5-RAB7-dependent pathway > RAB5 nucleotide exchange factor (VPS9)
Species: Capsicum annuum
Database: MapMan bin assignment (PLAZA 5.0)
Identifier: 22.3.4.5.2
Parent bin: Vesicle trafficking > post-Golgi trafficking > vesicle tethering > RAB5-RAB7-dependent pathway

Genes assigned to this bin (1):
- CAN.G134.60
